Organism: Galdieria sulphuraria
Source: MapMan bin assignment (Mercator4 X4, Ensembl Plants 39)

Genes assigned to this bin (1):
- Gasu_39810 (formate--tetrahydrofolate ligase)

MapMan bin: Coenzyme metabolism > tetrahydrofolate synthesis > tetrahydrofolate (THF) interconversions > 10-formyl-THF synthetase
Identifier: 7.5.7.1
Parent bin: Coenzyme metabolism > tetrahydrofolate synthesis > tetrahydrofolate (THF) interconversions
